Asparagine biosynthesis in Ferrovum myxofaciens

Genome GCF_013181415.1 (Betaproteobacteria); 1 of 2 orthologous groups present.

- AsnB, Asparagine synthetase B (glutamine-hydrolyzing) (COG0367; EC 6.3.5.4): HO274_RS04300 (WP_273121708.1, 557 aa), HO274_RS10895 (WP_273119610.1, 627 aa)
Not found in this genome: AsnA (COG2502)
